A KEGG organism pathway
Organism: Strongylocentrotus purpuratus (purple sea urchin) (Eukaryotes > Animals > other Deuterostomes > Echinoderms)
Projected from a reference pathway through KEGG orthologs, so not all of it need apply to this organism.

## Reaction sequence 1 (genes listed for only part of it)
(1) UDP-glucose <=> UDP-glucuronate. UDP-glucose + H2O + 2 NAD+ <=> UDP-glucuronate + 2 NADH + 2 H+ (R00286, EC 1.1.1.22). Catalysed by UDPglucose 6-dehydrogenase: ugdh (579664).
(2) UDP-glucuronate <=> beta-D-Glucuronoside. UDP-glucuronate + ROH <=> UDP + beta-D-Glucuronoside (R01383, EC 2.4.1.17). Catalysed by glucuronosyltransferase: 100888011, 100888948, 100889303, 100892045, 100892570, 100893231, 100893272, 100893671, 105439455, 105443756, 105444322, 105444861, 115917912, 115918426, 115918951, 115919873, 115920758, 115922271, 115924776, 115925289, 115926435, 115926442, 115926443, 115926445, 115926714, 115928711, 575220, 575738, 578573, 578623, 578628, 578924, 580284, 580789, 580846, 581741, 581792, 581841, 581857, 581862, 582057, 582390, 582456, 582820, 582989, 584438, 585947, 586804, 586865, 589187, 589827, 591053, 591823, 592078, 592305, 592931, 592958, 593427, 593640, 755955, 764059.
(3) beta-D-Glucuronoside => D-Glucuronate. H2O + beta-D-Glucuronoside <=> D-Glucuronate + Alcohol (R01478, EC 3.2.1.31). Catalysed by beta-glucuronidase: gusb (575689).
(4) D-Glucuronate <=> L-Gulonate. L-Gulonate + NADP+ <=> D-Glucuronate + NADPH + H+ (R01481, EC 1.1.1.2). Catalysed by alcohol dehydrogenase (NADP+): 587281.
(5) L-Gulonate <=> 3-Dehydro-L-gulonate. L-Gulonate + NAD+ <=> 3-Dehydro-L-gulonate + NADH + H+ (R02640, EC 1.1.1.45). Catalysed by L-gulonate 3-dehydrogenase: 115928294, 577306, 589657.
(6) 3-Dehydro-L-gulonate <=> L-Xylulose. Reaction R01905. No gene is listed for this step.
(7) L-Xylulose <=> Xylitol. Xylitol + NADP+ <=> L-Xylulose + NADPH + H+ (R01904, EC 1.1.1.10). Catalysed by L-xylulose reductase: 115926641, 591319.
(8) Xylitol <=> D-Xylulose. Xylitol + NAD+ <=> D-Xylulose + NADH + H+ (R01896, EC 1.1.1.14). Catalysed by L-iditol 2-dehydrogenase: 585198, sord (585570).
(9) D-Xylulose <=> D-Xylulose 5-phosphate. ATP + D-Xylulose <=> ADP + D-Xylulose 5-phosphate (R01639, EC 2.7.1.17). Catalysed by xylulokinase: xylb (589304).

## Further reactions
D-Glucose 1-phosphate => UDP-glucose. UTP + D-Glucose 1-phosphate <=> Diphosphate + UDP-glucose (R00289, EC 2.7.7.9). Catalysed by UTP--glucose-1-phosphate uridylyltransferase: ugp2 (576855).
D-Glucuronate <=> D-Glucuronate 1-phosphate. ATP + D-Glucuronate <=> ADP + D-Glucuronate 1-phosphate (R01476, EC 2.7.1.43). Catalysed by glucuronokinase: 583615.
Xylitol <=> D-Xylose. Xylitol + NADP+ <=> D-Xylose + NADPH + H+ (R01431, EC 1.1.1.21). Catalysed by aldehyde reductase: 576680, 579432, 587781.
D-Xylose => D-Xylonolactone. D-Xylose + NADP+ <=> D-Xylonolactone + NADPH + H+ (R01430, EC 1.1.1.179). Catalysed by dihydrodiol dehydrogenase / D-xylose 1-dehydrogenase (NADP): 100891256, 581125, 581189, 583996, 588939.
D-Xylose <=> D-Xylulose (R01432, EC 5.3.1.5). Catalysed by xylose isomerase: 115922968, 590215.
D-Ribulose 5-phosphate <=> D-Xylulose 5-phosphate (R01529, EC 5.1.3.1). Catalysed by ribulose-phosphate 3-epimerase: 588015.
D-Ribulose <=> D-Ribulose 5-phosphate. ATP + D-Ribulose <=> ADP + D-Ribulose 5-phosphate (R01526, EC 2.7.1.47). Catalysed by D-ribulokinase: fggy (586158).
L-Arabitol <=> L-Arabinose. L-Arabitol + NAD+ <=> L-Arabinose + NADH + H+ (R01758, EC 1.1.1.21). Catalysed by aldehyde reductase: 576680, 579432, 587781.
L-Arabitol <=> L-Arabinose. L-Arabitol + NADP+ <=> L-Arabinose + NADPH + H+ (R01759, EC 1.1.1.21). Catalysed by aldehyde reductase: 576680, 579432, 587781.
D-Ribitol 5-phosphate <=> CDP-ribitol. CTP + D-Ribitol 5-phosphate <=> Diphosphate + CDP-ribitol (R02921, EC 2.7.7.40). Catalysed by D-ribitol-5-phosphate cytidylyltransferase: crppa (763100).

## Compounds on the reference map, across all species
Pyruvate; 2-Oxoglutarate; UDP-glucose; D-Glucose 1-phosphate; Glycerone phosphate; Glycerol; UDP-glucuronate; D-Xylose; D-Glucuronate; D-Ribulose 5-phosphate; 2-Dehydro-3-deoxy-D-gluconate; D-Arabinose; D-Xylulose 5-phosphate; L-Arabinose; Glycolaldehyde; D-Ribulose; D-Xylulose; L-Xylulose; D-Galacturonate; Xylitol; 2,5-Dioxopentanoate; Pectate; Ribitol; D-Lyxose; D-Xylonate; L-Ribulose; D-Mannonate; L-Arabitol; D-Tagaturonate; 3-Dehydro-L-gulonate; Pectin; CDP-ribitol; L-Gulonate; D-Altronate; D-Fructuronate; D-Ribitol 5-phosphate; L-Ribulose 5-phosphate; L-Lyxose; D-Arabitol; D-Xylonolactone; Digalacturonate; L-Glyceraldehyde; D-Xylono-1,4-lactone; beta-D-Glucuronoside; L-Xylulose 5-phosphate; 2-Dehydro-3-deoxy-D-xylonate; 5-Dehydro-4-deoxy-D-glucuronate; (4S)-4,6-Dihydroxy-2,5-dioxohexanoate; (4R,5S)-4,5,6-Trihydroxy-2,3-dioxohexanoate; D-Glucuronate 1-phosphate; L-Xylonate; L-Lyxonate; 4-(4-Deoxy-alpha-D-gluc-4-enuronosyl)-D-galacturonate; L-Xylulose 1-phosphate; 3-Dehydro-L-gulonate 6-phosphate; L-Galactonate; 2-Dehydro-3-deoxy-L-galactonate; 3,6-Anhydro-alpha-L-galactopyranose; 3,6-Anhydro-L-galactonate; D-Ribulose 1-phosphate; 4-Deoxy-L-threo-hex-4-enopyranuronate

This pathway is Pentose and glucuronate interconversions - Strongylocentrotus purpuratus (purple sea urchin).
KEGG pathway spu00040
Class: Metabolism > Carbohydrate metabolism

## Modules complete in this genome
Ascorbate biosynthesis, animals, glucose-1P => ascorbate (M00129)
Glucuronate pathway (uronate pathway) (M00014)

## Related pathways
Glycolysis / Gluconeogenesis; Citrate cycle (TCA cycle); Pentose phosphate pathway; Galactose metabolism; Ascorbate and aldarate metabolism; Amino sugar and nucleotide sugar metabolism; Glycerolipid metabolism; Inositol phosphate metabolism; Riboflavin metabolism
